Sgca
Organism: Mus musculus (translated from human by orthology)
Evidence: text mining, prediction, high-throughput screens or automatic expansion of pathway diagrams; not curated as such by hand
Identifier: P82350
Protein name: Alpha-sarcoglycan

Text-mined or predicted regulation:
Bmal2 (Basic helix-loop-helix ARNT-like protein 2) induces transcription of Sgca [ExTRI; PMID 19605937]
Clock (Circadian locomoter output cycles protein kaput) induces transcription of Sgca [ExTRI; PMID 19605937]
Fos (Protein c-Fos) induces transcription of Sgca [ExTRI; PMID 23562910]
Id2 (DNA-binding protein inhibitor ID-2) induces transcription of Sgca [ExTRI; PMID 11706002]
Nfic (Nuclear factor 1 C-type) induces transcription of Sgca [ExTRI, GEREDB; PMID 15184085]
Tbp (TATA-box-binding protein) induces transcription of Sgca [ExTRI; PMID 16797743]
Thrb (Thyroid hormone receptor beta) induces transcription of Sgca [ExTRI; PMID 9224811]
Tp53 (Cellular tumor antigen p53) induces transcription of Sgca [ExTRI; PMID 14514686]
Transcription factors without a cited paper, each regulates transcription of Sgca: Ctcf [ENCODE-proximal, PAZAR, DoRothEA confidence D]; Egr1, Esr1, Stat1, Tfap2c [PAZAR, DoRothEA confidence D]; Ep300, Sp1 [ENCODE-distal]